Teichoic acid biosynthesis - Hymenobacter monticola
KEGG pathway hmt00552
Organism: Hymenobacter monticola (Prokaryotes > Bacteria > Bacteroidota > Hymenobacter)
Projected from a reference pathway through KEGG orthologs, so not all of it need apply to this organism.
Class: Metabolism > Glycan biosynthesis and metabolism

Reactions:
  di-trans,poly-cis-Undecaprenyl diphosphate => di-trans,poly-cis-Undecaprenyl phosphate. di-trans,poly-cis-Undecaprenyl diphosphate + H2O <=> di-trans,poly-cis-Undecaprenyl phosphate + Orthophosphate (R05627, EC 3.6.1.27). Catalysed by undecaprenyl-diphosphatase: MTP16_22815; undecaprenyl-diphosphatase: MTP16_17925.
  UDP-N-acetyl-D-glucosamine + di-trans,poly-cis-Undecaprenyl phosphate => N-Acetyl-alpha-D-glucosaminyl-diphospho-ditrans,octacis-undecaprenol. UDP-N-acetyl-D-glucosamine + di-trans,poly-cis-Undecaprenyl phosphate <=> N-Acetyl-alpha-D-glucosaminyl-diphospho-ditrans,octacis-undecaprenol + UMP (R12859, EC 2.7.8.33). Catalysed by UDP-GlcNAc:undecaprenyl-phosphate/decaprenyl-phosphate GlcNAc-1-phosphate transferase: MTP16_07130.
